# Protein modification > targeting peptide maturation > mitochondrion > IMP inner mitochondrial membrane signal peptidase heterodimer > component IMP2

Organism: Eucalyptus grandis
Source: MapMan bin assignment (PLAZA 5.0)

Genes assigned to this bin (1):
- LOC104419186 (mitochondrial inner membrane protease subunit 2)

Identifier: 18.11.2.1.2
Parent bin: Protein modification > targeting peptide maturation > mitochondrion > IMP inner mitochondrial membrane signal peptidase heterodimer
